Isoleucine, leucine, valine biosynthesis in Polystyrenella longa Pla110

Genome GCF_007750395.1 (Planctomycetota); 10 of 11 orthologous groups present.

- IlvA, Threonine deaminase (COG1171; EC 4.3.1.19): Pla110_RS09560 (WP_144995508.1, 506 aa)
- IlvB, Acetolactate synthase large subunit (COG0028; EC 2.2.1.6): Pla110_RS04185 (WP_144993548.1, 592 aa)
- IlvH, Acetolactate synthase small subunit (COG0440; EC 2.2.1.6): Pla110_RS18845 (WP_144998082.1, 175 aa)
- IlvC, Ketol-acid reductoisomerase (COG0059; EC 1.1.1.86): Pla110_RS14525 (WP_144996464.1, 334 aa)
- IlvD, Dihydroxyacid dehydratase (COG0129; EC 4.2.1.9): Pla110_RS11720 (WP_144995945.1, 565 aa), Pla110_RS19070 (WP_144998163.1, 560 aa)
- LeuA, Isopropylmalate synthase (COG0119; EC 2.3.3.13): Pla110_RS09810 (WP_144995592.1, 532 aa), Pla110_RS10080 (WP_144995652.1, 354 aa), Pla110_RS19425 (WP_144998297.1, 516 aa), Pla110_RS21795 (WP_144999230.1, 338 aa)
- LeuC, 3-isopropylmalate dehydratase large subunit (COG0065; EC 4.2.1.33): Pla110_RS00385 (WP_144992073.1, 473 aa)
- LeuD, 3-isopropylmalate dehydratase small subunit (COG0066; EC 4.2.1.33): Pla110_RS00390 (WP_144992075.1, 197 aa)
- IlvE, Branched-chain amino acid aminotransferase (COG0115; EC 2.6.1.42): Pla110_RS12800 (WP_144996144.1, 313 aa), Pla110_RS22190 (WP_144999364.1, 287 aa)
- AspB, Alanine aminotransferase (COG0436; EC 2.6.1.2): Pla110_RS16510 (WP_144997226.1, 421 aa), Pla110_RS17720 (WP_144997672.1, 410 aa), Pla110_RS17740 (WP_144997679.1, 414 aa), Pla110_RS17865 (WP_144997717.1, 370 aa), Pla110_RS18510 (WP_144997960.1, 396 aa)
Not found in this genome: TyrB (COG1448)
